Organism: Dietzia timorensis ID05-A0528, genome GCF_001659785.1 (Actinomycetota); 4 of 4 orthologous groups of one pathway present.

- SerA, Phosphoglycerate dehydrogenase (COG0111; EC 1.1.1.95): BJL86_RS09670 (WP_067472149.1, 530 aa), BJL86_RS15835 (WP_075845191.1, 331 aa)
- SerC, Phosphoserine aminotransferase (COG1932; EC 2.6.1.52): BJL86_RS04255 (WP_067473473.1, 374 aa)
- SerB, Phosphoserine phosphatase (COG0560; EC 3.1.3.3): BJL86_RS02735 (WP_197487674.1, 289 aa), BJL86_RS05510 (WP_067474984.1, 407 aa), BJL86_RS13320 (WP_231887274.1, 384 aa)
- GlyA, Glycine/serine hydroxymethyltransferase (COG0112; EC 2.1.2.1): BJL86_RS10600 (WP_197487592.1, 426 aa)

Pathway or system: Serine biosynthesis.
